Metabolic network bigg_iLJ478 of Thermotoga maritima (strain ATCC 43589 / DSM 3109 / JCM 10099 / NBRC 100826 / MSB8): one group of reactions.

- Thioredoxin reductase (NADPH) (TRDR): [thioredoxin]-disulfide + NADPH => NADP(+) + Thioredoxin [cytoplasm]. Genes: TM_0134 or TM_0869
- Sulfide dehydrogenase (SULFDH): sulfur + NADPH => hydrogen sulfide + NADP(+) [cytoplasm]

Group: Oxidoreductases: acting on a sulfur group of donors (EC 1.8)
